# Lysine degradation - Caldichromatium japonicum
KEGG pathway cjap00310
Organism: Caldichromatium japonicum (Prokaryotes > Bacteria > other Gammaproteobacteria > Caldichromatium)
Projected from a reference pathway through KEGG orthologs, so not all of it need apply to this organism.
Class: Metabolism > Amino acid metabolism

Reactions:
- Acetoacetyl-CoA => Acetyl-CoA. 2 Acetyl-CoA <=> CoA + Acetoacetyl-CoA (R00238, EC 2.3.1.9). Catalysed by acetyl-CoA C-acetyltransferase: GWK36_02405.
- [Dihydrolipoyllysine-residue succinyltransferase] S-glutaryldihydrolipoyllysine => Glutaryl-CoA. Glutaryl-CoA + Enzyme N6-(dihydrolipoyl)lysine <=> CoA + [Dihydrolipoyllysine-residue succinyltransferase] S-glutaryldihydrolipoyllysine (R02571, EC 2.3.1.61). Catalysed by 2-oxoglutarate dehydrogenase E2 component (dihydrolipoamide succinyltransferase): odhB (GWK36_03720).
- Enzyme N6-(dihydrolipoyl)lysine => Enzyme N6-(lipoyl)lysine. Enzyme N6-(dihydrolipoyl)lysine + NAD+ <=> Enzyme N6-(lipoyl)lysine + NADH + H+ (R07618, EC 1.8.1.4). Catalysed by dihydrolipoyl dehydrogenase: lpdA (GWK36_08095).
